L-phenylalanine degradation in Triticum urartu

Class: Amino-acid degradation. Proteins placed by automatic annotation (unreviewed entries).

Sub-pathway: acetoacetate and fumarate from L-phenylalanine
Step 6 of 6: fumarylacetoacetase (EC 3.7.1.2). Genes: LOC125512149 (M7YH31)
  4-fumarylacetoacetate + H2O = acetoacetate + fumarate + H(+) [RHEA:10244]
